Carbohydrate-active enzymes of one genome, by CAZy family (locus or protein name [GenBank protein]).
Glycoside Hydrolases (GH) in 30 proteins; GlycosylTransferases (GT) in 47 proteins; Carbohydrate Esterases (CE) in 13 proteins; Auxiliary Activitys (AA) in 3 proteins; Carbohydrate-Binding Modules (CBM) in 15 proteins

GH1 (1): CT43_CH3701 [AEA17367.1]
GH4 (1): CT43_CH5235 (CelF) [AEA18890.1]
GH5 (1): CT43_CH3456 [AEA17123.1]
GH8 (1): CT43_CH2662 [AEA16338.1]
GH13 (5): CT43_CH0552 (TreC) [AEA14244.1]; CT43_CH0357 [AEA14049.1]; CT43_CH3417 (AmyS) [AEA17084.1]; CT43_CH4022 (MalL) [AEA17685.1]; CT43_CH1093 (fragment) [AEA14782.1]
GH18 (1): CT43_CH3664 (Chi36) [AEA17330.1]
GH18+CBM2 (1): CT43_CH0372 [AEA14064.1]
GH18+CE4+GT2 (1): CT43_CH3361 [AEA17028.1]
GH23 (1): CT43_CH1585 [AEA15270.1]
GH24 (1): pBMB0558_00385 [ADU03143.1]
GH25 (5): CT43_CH2234 [AEA15916.1]; CT43_CH3622 [AEA17288.1]; CT43_CH3749 [AEA17414.1]; CT43_CH1855 [AEA15539.1]; CT43_CH3377 [AEA17044.1]
GH32 (1): CT43_CH0728 [AEA14419.1]
GH73 (1): CT43_CH0851 [AEA14541.1]
GH113 (1): CT43_CH3198 [AEA16868.1]
GH170 (3): CT43_CH0795 [AEA14485.1]; CT43_CH0760 [AEA14450.1]; CT43_CH0766 [AEA14456.1]
GT1 (3): CT43_CH2787 [AEA16461.1]; CT43_CH2027 [AEA15711.1]; CT43_CH2621 [AEA16298.1]
GT2 (9): CT43_CH1141 [AEA14830.1]; CT43_CH5472 [AEA19125.1]; CT43_CH1515 [AEA15200.1]; CT43_CH3364 [AEA17031.1]; CT43_CH5268 [AEA18922.1]; CT43_CH2193 [AEA15875.1]; CT43_CH1605 [AEA15290.1]; CT43_CH5469 [AEA19122.1]; CT43_CH5467 (fragment) [AEA19120.1]
GT2+GT2 (3): CT43_CH0431 [AEA14123.1]; CT43_CH1895 [AEA15579.1]; CT43_CH0428 [AEA14120.1]
GT4 (8): CT43_CH4783 [AEA18442.1]; CT43_CH1462 [AEA15148.1]; CT43_CH5461 [AEA19114.1]; CT43_CH5304 [AEA18958.1]; CT43_CH5305 [AEA18959.1]; CT43_CH1516 (fragment) [AEA15201.1]; CT43_CH5306 [AEA18960.1]; CT43_CH5308 [AEA18962.1]
GT4+GT2 (1): CT43_CH0260 [AEA13953.1]
GT5 (1): CT43_CH4890 (GlgA) [AEA18548.1]
GT26 (2): CT43_CH5460 [AEA19113.1]; CT43_CH2863 [AEA16537.1]
GT28 (5): CT43_CH3911 (MurG) [AEA17576.1]; CT43_CH3690 (MurG) [AEA17356.1]; CT43_CH0434 [AEA14126.1]; CT43_CH4267 (fragment) [AEA17929.1]; CT43_CH4269 (fragment) [AEA17931.1]
GT35 (1): CT43_CH4889 (GlgP) [AEA18547.1]
GT51 (6): CT43_CH2245 [AEA15926.1]; CT43_CH1476 [AEA15162.1]; CT43_CH5415 [AEA19069.1]; CT43_CH0465 [AEA14157.1]; CT43_CH1020 (PbpF) [AEA14709.1]; CT43_CH1383 [AEA15070.1]
GT81 (1): pBMB0558_00330 [ADU03132.1]
GT119 (4): CT43_CH3912 (SpovE) [AEA17577.1]; CT43_CH3954 [AEA17617.1]; CT43_CH4172 [AEA17835.1]; CT43_CH1140 [AEA14829.1]
GT121 (1): CT43_CH1514 [AEA15199.1]
CE4 (10): CT43_CH0148 (PdaB) [AEA13841.1]; CT43_CH1930 [AEA15614.1]; CT43_CH1703 [AEA15388.1]; CT43_CH0411 (PdaA) [AEA14103.1]; CT43_CH2933 [AEA16607.1]; CT43_CH3109 [AEA16781.1]; CT43_CH5230 [AEA18885.1]; CT43_CH3803 [AEA17468.1]; CT43_CH1916 [AEA15600.1]; CT43_CH3564 [AEA17230.1]
CE9 (1): CT43_CH4062 (NagA) [AEA17725.1]
CE14 (1): CT43_CH1461 [AEA15147.1]
AA10 (1): CT43_CH2820 [AEA16494.1]
AA10+CBM5 (2): CT43_CH2786 [AEA16460.1]; CT43_CH3447 [AEA17114.1]
CBM5 (1): CT43_CH3455 [AEA17122.1]
CBM32 (1): CT43_CH1745 [AEA15430.1]
CBM34+GH13 (1): CT43_CH4021 [AEA17684.1]
CBM41+CBM48+GH13 (1): CT43_CH2719 [AEA16394.1]
CBM48+GH13 (1): CT43_CH4893 (GlgB) [AEA18551.1]
CBM50 (1): CT43_CH4442 [AEA18103.1]
CBM50+CBM50 (1): CT43_CH3704 [AEA17370.1]
CBM50+CBM50+GH18 (1): CT43_CH3554 [AEA17220.1]
CBM68+CBM48+GH13 (1): CT43_CH4724 [AEA18383.1]
CBM92 (1): CT43_CH3452 [AEA17119.1]

Name of this entry: Bacillus thuringiensis serovar chinensis CT-43.